Path2Models BMID000000140961: Taurine and hypotaurine metabolism
Organism: Burkholderia multivorans (strain ATCC 17616 / 249)
7 reactions and 28 genes.
The model assigns no subsystems; reactions are grouped by the KEGG pathway of their KEGG reaction, so a group may be only a fragment of its pathway. Arrows are two-way because the pipeline did not curate directions.

1. L-Alanine:NAD+ oxidoreductase (deaminating) (MNXR621_i), EC 1.4.1.1
   H2O + L-alanine zwitterion + NAD(+) <-> H(+) + NADH(2-) + NH4(+) + pyruvate  (intracellular)
   Genes: Bmul_4385 or Bmul_1418 or MetaCyc_GIYO_4119_MONOMER

2. L-glutamate:NAD+ oxidoreductase (deaminating) (MNXR32818_i), EC 1.4.1.2, 1.4.1.3, 1.4.1.4
   H2O + NAD(+) + L-glutamate <-> H(+) + NADH(2-) + NH4(+) + 2-oxoglutarate  (intracellular)
   Genes: Bmul_4010 or Bmul_2715 or Bmul_0306 or Bmul_5350 or MetaCyc_GIYO_4491_MONOMER

3. Taurine, 2-oxoglutarate:O2 oxidoreductase (sulfite-forming) (MNXR4987_i), EC 1.14.11.17
   CO(2) + ammonioacetaldehyde + succinate(2-) + HSO(3)(-) <-> 2-oxoglutarate + taurine + dioxygen  (intracellular)
   Genes: Bmul_4566 or Bmul_4567 or Bmul_6050 or MetaCyc_GIYO_3940_MONOMER or MetaCyc_GIYO_3941_MONOMER or MetaCyc_GIYO_5473_MONOMER

4. (5-L-glutamyl)-peptide:taurine 5-glutamyltransferase (MNXR59275_i), EC 2.3.2.2
   taurine + (5-L-Glutamyl)-peptide <-> a peptide + 5-Glutamyl-taurine  (intracellular)
   Genes: Bmul_0422 or Bmul_0624 or Bmul_4414 or Bmul_5335

5. acetyl-CoA:phosphate acetyltransferase (MNXR4502_i), EC 2.3.1.8
   CoA + acetyl phosphate(2-) <-> acetyl-CoA(4-) + phosphate  (intracellular)
   Genes: Bmul_4517 or Bmul_5746 or Bmul_5893 or MetaCyc_GIYO_3990_MONOMER

6. acetyl-phosphate:sulfite S-acetyltransferase (acyl-phosphate hydrolysing, 2-oxoethyl-forming) (MNXR8091_i), EC 2.3.3.15
   acetyl phosphate(2-) + HSO(3)(-) <-> sulfoacetaldehyde + phosphate  (intracellular)
   Genes: Bmul_4516 or MetaCyc_GIYO_3991_MONOMER

7. ATP:acetate phosphotransferase (MNXR390_i), EC 2.7.2.1, 2.7.2.15
   acetyl phosphate(2-) + ADP <-> acetate + ATP  (intracellular)
   Genes: Bmul_5745 or Bmul_5898 or MetaCyc_GIYO_5623_MONOMER or MetaCyc_GIYO_5773_MONOMER

Genes: Bmul_4385, Bmul_1418, MetaCyc_GIYO_4119_MONOMER, Bmul_4010, Bmul_2715, Bmul_0306, Bmul_5350, MetaCyc_GIYO_4491_MONOMER, Bmul_4566, Bmul_4567, Bmul_6050, MetaCyc_GIYO_3940_MONOMER, MetaCyc_GIYO_3941_MONOMER, MetaCyc_GIYO_5473_MONOMER, Bmul_4517, Bmul_5746, Bmul_5893, MetaCyc_GIYO_3990_MONOMER, Bmul_4516, MetaCyc_GIYO_3991_MONOMER, Bmul_0422, Bmul_0624, Bmul_4414, Bmul_5335, Bmul_5745, Bmul_5898, MetaCyc_GIYO_5623_MONOMER, MetaCyc_GIYO_5773_MONOMER